L-lysine degradation via saccharopine pathway in Aquirufa nivalisilvae

Class: Amino-acid degradation. Proteins placed by automatic annotation (unreviewed entries).

Sub-pathway: glutaryl-CoA from L-lysine
Step 6 of 6: dihydrolipoyllysine-residue succinyltransferase (EC 2.3.1.61). Genes: HME7025_01834 (A0A2S2DWC1)
  N(6)-[(R)-dihydrolipoyl]-L-lysyl-[protein] + succinyl-CoA = N(6)-[(R)-S(8)-succinyldihydrolipoyl]-L-lysyl-[protein] + CoA [RHEA:15213]
